DNA replication in Falsochrobactrum shanghaiense

Class: Genetic information processing. Proteins placed by automatic annotation (unreviewed entries).

Member: ribonucleoside-diphosphate reductase (EC 1.17.4.1). Genes: nrdF (DKP76_12100, A0A316J727), DKP76_12105 (A0A316JR05)
  a 2'-deoxyribonucleoside 5'-diphosphate + [thioredoxin]-disulfide + H2O = a ribonucleoside 5'-diphosphate + [thioredoxin]-dithiol [RHEA:23252]
